Receptor: ENO1
Organism: Sus scrofa

Ligands in cell-cell communication lists:
- APOB: listed by ConnectomeDB2025; inferred from the human pair; PMID 29997113
- PLG (Plasminogen): listed by ConnectomeDB2025; inferred from the human pair; PMID 19182206